D-alanine biosynthesis in Azohydromonas caseinilytica

Class: Amino-acid biosynthesis. Proteins placed by automatic annotation (unreviewed entries).

Sub-pathway: D-alanine from L-alanine
Step 1 of 1: alanine racemase (EC 5.1.1.1). Genes: alr (HHL10_02470, A0A848F2E0)
  L-alanine = D-alanine [RHEA:20249]
